Organism: Saccharum spontaneum
Source: MapMan bin assignment (PLAZA 5.0)

Genes assigned to this bin (6):
Sspon.02G0017440-1A, Sspon.02G0017440-2B, Sspon.04G0009520-1A, Sspon.04G0009520-2C, Sspon.04G0036300-1D, Sspon.04G0036300-1P

MapMan bin: Coenzyme metabolism > tetrapyrrol biosynthesis > 5-aminolevulinic acid formation > glutamyl-tRNA reductase regulation > regulatory factor (FLU)
Identifier: 7.12.1.3.1
Parent bin: Coenzyme metabolism > tetrapyrrol biosynthesis > 5-aminolevulinic acid formation > glutamyl-tRNA reductase regulation
